One subsystem of EMBL GEMs Hymenobacter sedentarius DG5B, a genome-scale metabolic model of Hymenobacter sedentarius DG5B: 6 reactions and 3 genes.
The model file names no subsystems; reactions are grouped by the subsystem or pathway that their identifiers have in BiGG, VMH, KEGG or MetaCyc, so a group may be only a fragment of its pathway.

- H2O + Xylan (4 backbone units, 1 glcur side chain) <-> D-Glucuronate + Xylotetraose in the cytosol. Alpha-glucuronidase, de-branching xylan, encoded by WP_068196414.1.
- 3 H2O + Xylotetraose <-> 4 D-Xylose in the cytosol. Exo-xylosidase, encoded by WP_082685160.1.
- 2 H2O + Xylotriose <-> 3 D-Xylose in the cytosol. Exo-xylosidase, encoded by WP_082685160.1.
- H2O + Xylobiose <-> 2 D-Xylose in the cytosol. Exo-xylosidase, encoded by WP_082685160.1.
- H2O + Xylan (12 backbone units, 3 glcur side chain) -> Xylan (4 backbone units, 1 glcur side chain) + Xylan (8 backbone units, 2 glcur side chain) in the extracellular space. Xylanase (endo-acting) (extracellular), encoded by WP_068198809.1.
- H2O + Xylan (8 backbone units, 2 glcur side chain) -> 2 Xylan (4 backbone units, 1 glcur side chain) in the extracellular space. Xylanase (endo-acting) (extracellular), encoded by WP_068198809.1.

Genes: WP_068196414.1, WP_068198809.1, WP_082685160.1

Subsystem: Xylan Metabolism